Organism: Rattus norvegicus (translated from human by orthology)
Evidence: text mining, prediction, high-throughput screens or automatic expansion of pathway diagrams; not curated as such by hand

Text-mined or predicted regulation:
Csnk2a2 acts on [this gene product] [NetworKIN; PMID 17570479]
Transcription factors without a cited paper, each regulates transcription of [this gene product]: A0A8I5ZMQ8, Egr1, Esr1, Ets1, Foxa1, Tfap2c [PAZAR, DoRothEA confidence D]; Arid2, Tfap2a [ReMap, DoRothEA confidence D]; Hnf4a [ENCODE-proximal, PAZAR, DoRothEA confidence D]

Target: Tjap1
Identifier: A0A8I6GDP5